Organism: Musa acuminata
Source: MapMan bin assignment (PLAZA 5.0)

Genes assigned to this bin (1):
- Ma08_g29640

MapMan bin: Cell cycle organisation > germline development > central cell fertilization > regulatory factor (GLAUCE)
Identifier: 13.7.3.1
Parent bin: Cell cycle organisation > germline development > central cell fertilization
